# Carbon fixation pathways in prokaryotes - Actinokineospora sp. UTMC 2448
KEGG pathway actu00720
Organism: Actinokineospora sp. UTMC 2448 (Prokaryotes > Bacteria > Actinomycetota > Actinokineospora)
Projected from a reference pathway through KEGG orthologs, so not all of it need apply to this organism.
Class: Metabolism > Energy metabolism

Carbon fixation is an important pathway for autotrophs living in various environments. Plants and cyanobacteria fix CO2 as organic compounds using solar energy mainly by the reductive pentose phosphate cycle (also called Calvin cycle, Calvin-Benson cycle, or Calvin-Benson-Bassham cycle). There are, at least, five additional carbon fixation pathways known to exist in autotrophic bacteria and archaea, which differ in reducing compounds, energy source, and oxygen sensitivity of enzymes. (i) The reductive citric acid cycle (Arnon-Buchanan cycle) is found in microaerophiles and anaerobes, such as green sulfur bacteria. In one complete turn of this cycle, four molecules of CO2 are fixed by the enzymes that are sensitive to oxygen, resulting in the production of one molecule of oxaloacetate, which is itself an intermediate of the cycle. (ii) The reductive acetyl-CoA pathway (Wood-Ljungdahl pathway) is found in strictly anaerobic bacteria and archaea (Proteobacteria, Planctomycetes, Spirochaetes, and Euryarchaeota), some of which are methane-forming. A bifunctional enzyme, carbon monoxide dehydrogenase/acetyl-CoA synthase, catalyzes the reactions from CO2 to CO and from CO2 to a methyl group, and then to generate acetyl-CoA. (iii) The 3-hydroxypropionate bicycle is found in some green non-sulphur bacteria of the family Chloroflexaceae. In one complete turn of this bicycle, three molecules of bicarbonate are converted into one molecule of pyruvate. In addition, this bicycle provides the secondary benefit of useful intermediates for biosynthesis: acetyl-CoA, glyoxylate, and succinyl-CoA. (iv) The hydroxypropionate-hydroxybutyrate cycle is found in aerobic Crenarchaeota, Acidianus, Metallosphaera, and Sulfolobales. Some of the intermediates and the carboxylation reactions are the same as in the 3-hydroxypropionate bicycle. One complete turn of this cycle generates two molecules of acetyl-CoA, one of which is reutilized in the the cycle and the other is removed for cell material biosynthesis. (v) The dicarboxylate-hydroxybutyrate cycle was named after its intermediates: succinate (a kind of dicarboxylate) and hydroxybutyrate. This cycle has been found only in Ignicoccus hospitals, a strictly anaerobic hyperthermophilic archaea. Recent genome study suggests that this cycle may exist in Desulfurococcales (to which Ignicoccus belongs) and Thermoproteales (a taxon close to the origin of archaea). The first half of the cycle, from acetyl-CoA to succinate-CoA, corresponds to the reductive citric acid cycle and the latter half of the cycle, from succinate-CoA to two molecules of acetyl-CoA, corresponds to the hydroxypropionate-hydroxybutyrate cycle.

## Reductive citrate cycle (Arnon-Buchanan cycle) (module M00173, partly present)
1) Acetyl-CoA => Pyruvate. 2 Reduced ferredoxin + Acetyl-CoA + CO2 + 2 H+ <=> 2 Oxidized ferredoxin + Pyruvate + CoA (R01196, EC 1.2.7.11). Catalysed by 2-oxoglutarate/2-oxoacid ferredoxin oxidoreductase subunit alpha: korA (Actkin_06002); 2-oxoglutarate/2-oxoacid ferredoxin oxidoreductase subunit beta: korB (Actkin_06003).
2) Pyruvate => Phosphoenolpyruvate. Reaction R00199 or R00206. No gene is listed for this step.
3) Phosphoenolpyruvate => Oxaloacetate. Reaction R00345. No gene is listed for this step.
Alternative to steps 2-3: Pyruvate => Oxaloacetate. ATP + Pyruvate + HCO3- <=> ADP + Orthophosphate + Oxaloacetate (R00344, EC 6.4.1.1). Catalysed by pyruvate carboxylase: cfiB (Actkin_04930).
4) Oxaloacetate => (S)-Malate. (S)-Malate + NAD+ <=> Oxaloacetate + NADH + H+ (R00342, EC 1.1.1.37). Catalysed by malate dehydrogenase: mdh (Actkin_05805).
5) (S)-Malate <=> Fumarate. (S)-Malate <=> Fumarate + H2O (R01082, EC 4.2.1.2). Catalysed by fumarate hydratase, class I: fumA (Actkin_01671); fumarate hydratase, class II: fumC (Actkin_00753).
6) Fumarate <=> Succinate. Quinone + Succinate <=> Hydroquinone + Fumarate (R02164, EC 1.3.5.1). Catalysed by succinate dehydrogenase flavoprotein subunit: sdhA_1 (Actkin_01624), frdA (Actkin_05011), sdhA_2 (Actkin_05722); succinate dehydrogenase iron-sulfur subunit: frdB_1 (Actkin_01625), frdB_2 (Actkin_05010), sdhB (Actkin_05723); succinate dehydrogenase cytochrome b subunit: Actkin_05012, Actkin_05720; succinate dehydrogenase membrane anchor subunit: Actkin_05721.
7) Succinate => Succinyl-CoA. ATP + Succinate + CoA <=> ADP + Orthophosphate + Succinyl-CoA (R00405, EC 6.2.1.5). Catalysed by succinyl-CoA synthetase alpha subunit: sucD (Actkin_05825); succinyl-CoA synthetase beta subunit: sucC (Actkin_05826).
8) Succinyl-CoA => 2-Oxoglutarate. 2 Reduced ferredoxin + Succinyl-CoA + CO2 + 2 H+ <=> 2 Oxidized ferredoxin + 2-Oxoglutarate + CoA (R01197, EC 1.2.7.11, 1.2.7.3). Catalysed by 2-oxoglutarate/2-oxoacid ferredoxin oxidoreductase subunit alpha: korA; 2-oxoglutarate/2-oxoacid ferredoxin oxidoreductase subunit beta: korB.
9) 2-Oxoglutarate => Isocitrate. Isocitrate + NADP+ <=> 2-Oxoglutarate + CO2 + NADPH + H+ (R00267, EC 1.1.1.42). Catalysed by isocitrate dehydrogenase: icd (Actkin_05793).
10) Isocitrate => cis-Aconitate. Isocitrate <=> cis-Aconitate + H2O (R01900, EC 4.2.1.3). Catalysed by aconitate hydratase A / 2-methylisocitrate dehydratase: acnA (Actkin_04009).
11) cis-Aconitate => Citrate. Citrate <=> cis-Aconitate + H2O (R01325, EC 4.2.1.3). Catalysed by aconitate hydratase A / 2-methylisocitrate dehydratase: acnA.
12) Citrate => (3S)-Citryl-CoA. Reaction R01322. No gene is listed for this step.
13) (3S)-Citryl-CoA => Oxaloacetate + Acetyl-CoA. Reaction R00354. No gene is listed for this step.

## Further reactions
Acetyl-CoA => Malonyl-CoA. ATP + Acetyl-CoA + HCO3- <=> ADP + Orthophosphate + Malonyl-CoA (R00742, EC 6.4.1.2). Catalysed by acetyl-CoA carboxylase, biotin carboxylase subunit: accC_2 (Actkin_05752); acetyl-CoA carboxylase biotin carboxyl carrier protein: accB (Actkin_05753).
(S)-Methylmalonyl-CoA => (R)-Methylmalonyl-CoA. (R)-Methylmalonyl-CoA <=> (S)-Methylmalonyl-CoA (R02765, EC 5.1.99.1). Catalysed by methylmalonyl-CoA/ethylmalonyl-CoA epimerase: Actkin_05081.
(R)-Methylmalonyl-CoA <=> Succinyl-CoA (R00833, EC 5.4.99.2). Catalysed by methylmalonyl-CoA mutase: mutB (Actkin_05569), mutA (Actkin_05570).
L-Malyl-CoA <=> Acetyl-CoA + Glyoxylate (R00473, EC 4.1.3.24). Catalysed by malyl-CoA/(S)-citramalyl-CoA lyase: mcl1 (Actkin_00833).
Propanoyl-CoA => L-erythro-3-Methylmalyl-CoA. Propanoyl-CoA + Glyoxylate <=> L-erythro-3-Methylmalyl-CoA (R00934, EC 4.1.3.24). Catalysed by malyl-CoA/(S)-citramalyl-CoA lyase: mcl1.
(3S)-Citramalyl-CoA <=> Acetyl-CoA + Pyruvate (R00237, EC 4.1.3.25). Catalysed by malyl-CoA/(S)-citramalyl-CoA lyase: mcl1.
Acetoacetyl-CoA => Acetyl-CoA. 2 Acetyl-CoA <=> CoA + Acetoacetyl-CoA (R00238, EC 2.3.1.9). Catalysed by acetyl-CoA C-acetyltransferase: fadA_1 (Actkin_00704), fadA_2 (Actkin_01812), bktB (Actkin_04739), Actkin_05080, fadI (Actkin_06399).
10-Formyltetrahydrofolate => 5,10-Methenyltetrahydrofolate. 5,10-Methenyltetrahydrofolate + H2O <=> 10-Formyltetrahydrofolate + H+ (R01655, EC 3.5.4.9). Catalysed by methylenetetrahydrofolate dehydrogenase (NADP+) / methenyltetrahydrofolate cyclohydrolase: folD_1 (Actkin_02458), folD_3 (Actkin_05808).
5,10-Methenyltetrahydrofolate => 5,10-Methylenetetrahydrofolate. 5,10-Methylenetetrahydrofolate + NADP+ <=> 5,10-Methenyltetrahydrofolate + NADPH (R01220, EC 1.5.1.5). Catalysed by methylenetetrahydrofolate dehydrogenase (NADP+) / methenyltetrahydrofolate cyclohydrolase: folD_1, folD_3.
5,10-Methylenetetrahydrofolate => 5-Methyltetrahydrofolate. 5-Methyltetrahydrofolate + NAD+ <=> 5,10-Methylenetetrahydrofolate + NADH + H+ (R07168, EC 1.5.1.54). Catalysed by methylenetetrahydrofolate reductase (NADH): metF (Actkin_01607).
Acetyl phosphate <=> Acetate. ATP + Acetate <=> ADP + Acetyl phosphate (R00315, EC 2.7.2.1). Catalysed by acetate kinase: ackA (Actkin_03195).
Acetate => Acetyl-CoA. ATP + Acetate + CoA <=> AMP + Diphosphate + Acetyl-CoA (R00235, EC 6.2.1.1). Catalysed by acetyl-CoA synthetase: acsA_1 (Actkin_00284), acsA_2 (Actkin_00548), acsA_4 (Actkin_02691).
